Pathway: African trypanosomiasis - Macaca nemestrina (pig-tailed macaque)
KEGG pathway mni05143
Organism: Macaca nemestrina (pig-tailed macaque) (Eukaryotes > Animals > Mammals > Primates)
Genes are placed on KEGG's reference pathway by orthology. The organism may not use every step.
Class: Human Diseases > Infectious disease: parasitic

Interactions and regulation (reference wiring, genes placed by orthology):
Key: -> activation, -| inhibition, => induced expression, =| repressed expression, --- binding, -+- dissociation, ..> indirect effect, -/- lost interaction, ... state change.
TNF => VCAM1; SELE; ICAM1
FASLG -> STAMBPL1 (binding/association)
105480535 [TLR9] -> MYD88
THOP1 -| KNG1
IFNG => ICAM1; IDO1/IDO2
F2RL1 -> GNAQ
GNAQ -> PLCB3 group (PLCB3, PLCB4, PLCB1, PLCB2) (indirect effect)
PLCB3 group -> PRKCA/PRKCB/PRKCG (indirect effect) via Calcium cation

Genes:
IDO1 (105476547): indoleamine 2,3-dioxygenase 1 [K00463; EC 1.13.11.52]
IDO2 (105476549): indoleamine 2,3-dioxygenase 2 isoform X1 [K00463; EC 1.13.11.52]
THOP1 (105485733): thimet oligopeptidase [K01392; EC 3.4.24.15]
PRKCA (105469029): protein kinase C alpha type isoform X1 [K02677; EC 2.7.11.13]
TNF (105497642): tumor necrosis factor isoform X2 [K03156]
KNG1 (105470991): kininogen-1 [K03898]
F2RL1 (105475116): coagulation factor II (thrombin) receptor-like 1 [K04234]
FASLG (105484428): tumor necrosis factor ligand superfamily member 6 [K04389]
STAMBPL1 (105480710): tumor necrosis factor receptor superfamily member 6 precursor [K04390]
IL1B (105471787): interleukin-1 beta [K04519]
GNAQ (105498714): guanine nucleotide-binding protein G(q) subunit alpha [K04634]
IFNG (105473416): interferon gamma isoform X1 [K04687]
MYD88 (105480196): myeloid differentiation primary response protein MyD88 [K04729]
IL6 (105475680): interleukin-6 isoform X1 [K05405]
IL12A (105488536): interleukin-12 subunit alpha [K05406]
IL12B (105482347): interleukin-12 subunit beta [K05425]
IL10 (105484849): interleukin-10 precursor [K05443]
IL18 (105493609): interleukin-18 [K05482]
PLCB3 (105469511): 1-phosphatidylinositol 4,5-bisphosphate phosphodiesterase beta-3 [K05858; EC 3.1.4.11]
PLCB4 (105481530): 1-phosphatidylinositol 4,5-bisphosphate phosphodiesterase beta-4 isoform X1 [K05858; EC 3.1.4.11]
PLCB1 (105481533): 1-phosphatidylinositol 4,5-bisphosphate phosphodiesterase beta-1 isoform X1 [K05858; EC 3.1.4.11]
PLCB2 (105492354): 1-phosphatidylinositol 4,5-bisphosphate phosphodiesterase beta-2 isoform X1 [K05858; EC 3.1.4.11]
LAMA4 (105499731): laminin subunit alpha-4 isoform X1 [K06241]
ICAM1 (105476548): intercellular adhesion molecule 1 [K06490]
SELE (105493033): selectin, endothelial cell [K06494]
VCAM1 (105485470): vascular cell adhesion molecule 1 [K06527]
105489886: immunoglobulin heavy variable 4-4 [K06856]
APOA1 (105476442): apolipoprotein A-I [K08757]
105480535: toll-like receptor 9 isoform X1 [K10161]
NPPA (105473164): natriuretic peptides A isoform X1 [K12334]
105468624: hemoglobin subunit beta [K13823]
PRKCB (105485029): protein kinase C beta type isoform X1 [K19662; EC 2.7.11.13]
PRKCG (105497021): protein kinase C gamma type [K19663; EC 2.7.11.13]
105464554: apolipoprotein L1 [K23585]
